Propanoate degradation in Saccharopolyspora flava

Class: Organic acid metabolism. Proteins placed by automatic annotation (unreviewed entries).

Member: aconitate hydratase (EC 4.2.1.3). Genes: SAMN05660874_03390 (A0A1I6ST00)
  citrate = D-threo-isocitrate [RHEA:10336]
Member: 3-isopropylmalate dehydratase (EC 4.2.1.33). Genes: leuC (SAMN05660874_00596, A0A1I6PAA0)
  (2R,3S)-3-isopropylmalate = (2S)-2-isopropylmalate [RHEA:32287]
